# Two-component system - Kitasatospora setae
KEGG pathway ksk02020
Organism: Kitasatospora setae (Prokaryotes > Bacteria > Actinomycetota > Kitasatospora)
Genes are placed on KEGG's reference pathway by orthology. The organism may not use every step.
Class: Environmental Information Processing > Signal transduction

## Interactions and regulation (reference wiring, genes placed by orthology)
  Key: -> activation, -| inhibition, => induced expression, =| repressed expression, --- binding, -+- dissociation, ..> indirect effect, -/- lost interaction, ... state change.
  Orthophosphate is linked to phoR (relation type not given)
  phoR -> phoP (phosphorylation)
  phoP => pstS/KSE_10390 [pstS]; phoR
  Potassium cation -> kdpD1/kdpD2
  kdpD1/kdpD2 -> kdpE (phosphorylation)
  kdpE => kdpA; kdpB; kdpC
  KSE_27540 [desK]/KSE_38510 [desK]/KSE_48380 [desK] -> KSE_08060 [desR] group (KSE_08060 [desR], KSE_27550 [desR], KSE_38520 [desR], KSE_45690 [desR], KSE_48390 [desR]) (phosphorylation)
  KSE_43580 [mprB] -> KSE_43590 [mprA] (phosphorylation)
  KSE_43590 [mprA] => KSE_37570 [pepD]
  CO is linked to KSE_09460 [devS]/KSE_40250 [devS] (relation type not given)
  KSE_09460 [devS]/KSE_40250 [devS] -> KSE_09290 [devR]/KSE_38680 [devR] (phosphorylation)
  Nitric oxide is linked to KSE_09460 [devS]/KSE_40250 [devS] (relation type not given)
  Oxygen is linked to KSE_62000 [prrB] (relation type not given)
  KSE_62000 [prrB] -> KSE_62010 [prrA] (phosphorylation)
  KSE_29190 [mtrB]/KSE_30150 [mtrB] -> KSE_29200 [mtrA] (phosphorylation)
  KSE_29200 [mtrA] => dnaA
  KSE_51810 [glnD] -> glnK2/glnK1

## Genes
  phoA (KSE_08030): putative alkaline phosphatase [K01113; EC 3.1.3.1]
  [EC:3.1.3.1]
  phoD (KSE_74630): putative alkaline phosphatase [K01113; EC 3.1.3.1]
  phoR (KSE_34520): putative two-component system sensor kinase [K07768; EC 2.7.13.3]
  phoP (KSE_34510): putative two-component system response regulator [K07776]
  KSE_10390: putative phosphate ABC transporter substrate-binding protein [K02040]
  pstS (KSE_43400): putative phosphate ABC transporter substrate-binding protein [K02040]
  whiG (KSE_52540): putative RNA polymerase sigma factor [K02405]
  kdpD1 (KSE_26670): putative two-component system sensor kinase [K07646; EC 2.7.13.3]
  kdpD2 (KSE_36210): putative two-component system sensor kinase [K07646; EC 2.7.13.3]
  kdpE (KSE_26660): putative two-component system response regulator [K07667]
  kdpA (KSE_36240): putative high-affinity potassium transport system [K01546]
  kdpB (KSE_36230): putative high-affinity potassium transport system [K01547; EC 7.2.2.6]
  kdpC (KSE_36220): putative high-affinity potassium transport system [K01548]
  KSE_55560: putative cytochrome oxidase assembly protein [K02259; EC 1.17.99.9]
  KSE_43580: putative two-component system sensor kinase [K07653; EC 2.7.13.3]
  KSE_43590: putative two-component system response regulator [K07669]
  KSE_37570: putative peptidase S01 family protein [K08372; EC 3.4.21.-]
  KSE_29190: putative two-component system sensor kinase [K07654; EC 2.7.13.3]
  KSE_30150: putative two-component system sensor kinase [K07654; EC 2.7.13.3]
  KSE_29200: putative two-component system response regulator [K07670]
  dnaA (KSE_39190): putative chromosomal replication initiator protein DnaA [K02313]
  KSE_62000: putative two-component system sensor kinase [K07655; EC 2.7.13.3]
  KSE_62010: putative two-component system response regulator [K07671]
  KSE_01160: hypothetical protein [K18353]
  KSE_23490: hypothetical protein [K18353]
  KSE_04760: putative dehydratase [K20483; EC 3.13.2.4]
  KSE_58820: putative lanthionine biosynthesis protein [K20483; EC 3.13.2.4]
  KSE_04770: putative lantibiotic modifying enzyme [K20484; EC 3.13.2.4]
  KSE_58830: putative lantibiotic modifying enzyme [K20484; EC 3.13.2.4]
  KSE_56490: putative lyase [K01644; EC 4.1.3.34]
  KSE_28810: putative malate dehydrogenase [K00027; EC 1.1.1.38]
  KSE_49570: putative malate dehydrogenase [K00027; EC 1.1.1.38]
  KSE_27540: putative two-component system sensor kinase [K07778; EC 2.7.13.3]
  KSE_38510: putative two-component system sensor kinase [K07778; EC 2.7.13.3]
  KSE_48380: putative two-component system sensor kinase [K07778; EC 2.7.13.3]
  KSE_08060: putative two-component system response regulator [K07693]
  KSE_27550: putative two-component system response regulator [K07693]
  KSE_38520: putative two-component system response regulator [K07693]
  KSE_45690: putative response regulator [K07693]
  KSE_48390: putative two-component system response regulator [K07693]
  KSE_09460: putative two-component system sensor kinase [K07682; EC 2.7.13.3]
  KSE_40250: putative two-component system sensor kinase [K07682; EC 2.7.13.3]
  KSE_09290: putative two-component system response regulator [K07695]
  KSE_38680: putative two-component system response regulator [K07695]
  KSE_64270: hypothetical protein [K02651]
  KSE_35910: hypothetical protein [K02283; EC 7.4.2.8]
  KSE_64240: hypothetical protein [K02283; EC 7.4.2.8]
  KSE_35900: hypothetical protein [K12510]
  KSE_64250: hypothetical protein [K12510]
  KSE_35890: hypothetical protein [K12511]
  KSE_64260: hypothetical protein [K12511]
  KSE_51810: putative protein-P-II uridylyltransferase family protein [K00990; EC 2.7.7.59]
  glnK2 (KSE_23320): putative nitrogen regulatory protein P-II [K04751]
  glnK1 (KSE_51800): putative nitrogen regulatory protein P-II [K04751]
  glnA3 (KSE_04110): putative glutamine synthetase [K01915; EC 6.3.1.2]
  glnA1 (KSE_22320): putative glutamine synthetase [K01915; EC 6.3.1.2]
  glnA2 (KSE_23450): putative glutamine synthetase [K01915; EC 6.3.1.2]
  glnII (KSE_56110): putative glutamine synthetase II [K01915; EC 6.3.1.2]
  KSE_56570: putative glutamine synthetase [K01915; EC 6.3.1.2]
  KSE_07740: putative acetyl-CoA acetyltransferase [K00626; EC 2.3.1.9]
  KSE_18900: putative fatty acid oxidation complex subunit beta [K00626; EC 2.3.1.9]
  KSE_47240: putative acetyl-CoA acetyltransferase [K00626; EC 2.3.1.9]
  KSE_50380: putative acetyl-CoA acetyltransferase [K00626; EC 2.3.1.9]
  KSE_36340: putative Crp family transcriptional regulator [K10914]
  KSE_70360: putative Crp family transcriptional regulator [K10914]
  glsA (KSE_45910): putative glutaminase [K01425; EC 3.5.1.2]
  cydA (KSE_40220): putative cytochrome bd-I oxidase subunit I [K00425; EC 7.1.1.7]
  cydB (KSE_40230): putative cytochrome bd-I oxidase subunit II [K00426; EC 7.1.1.7]
  KSE_50090: putative tyrosine phosphatase [K25307; EC 3.1.3.48]
  mnaA1 (KSE_00760t): putative UDP-N-acetylglucosamine 2-epimerase [K01791; EC 5.1.3.14]
  mnaA2 (KSE_06420): putative UDP-N-acetylglucosamine 2-epimerase [K01791; EC 5.1.3.14]
  mnaA3 (KSE_08170): putative UDP-N-acetylglucosamine 2-epimerase [K01791; EC 5.1.3.14]
  mnaA4 (KSE_69870): putative UDP-N-acetylglucosamine 2-epimerase [K01791; EC 5.1.3.14]
  mnaA5 (KSE_75980t): putative UDP-N-acetylglucosamine 2-epimerase [K01791; EC 5.1.3.14]
  KSE_03380: putative glucanase [K01179; EC 3.2.1.4]
  KSE_56690: putative glycoside hydrolase [K01179; EC 3.2.1.4]
  KSE_69000: putative endoglucanase precursor [K01179; EC 3.2.1.4]
  KSE_70200: putative endoglucanase precursor [K01179; EC 3.2.1.4]
  KSE_73970: putative glucanase [K01179; EC 3.2.1.4]
  KSE_74220: putative endoglucanase precursor [K01179; EC 3.2.1.4]
  KSE_64640: putative exoglucanase [K19668; EC 3.2.1.91]
